Tetrahydrofolate biosynthesis in Actinomadura rudentiformis

Class: Cofactor biosynthesis. Proteins placed by automatic annotation (unreviewed entries).

Sub-pathway: 2-amino-4-hydroxy-6-hydroxymethyl-7,8-dihydropteridine diphosphate from 7,8-dihydroneopterin triphosphate
Step 3 of 4: dihydroneopterin aldolase (EC 4.1.2.25). Genes: folB (F8566_07575, A0A6H9YRR4)
  7,8-dihydroneopterin = 6-hydroxymethyl-7,8-dihydropterin + glycolaldehyde [RHEA:10540]
Step 4 of 4: 2-amino-4-hydroxy-6-hydroxymethyldihydropteridine diphosphokinase (EC 2.7.6.3). Genes: folK (F8566_07570, A0A6H9Z4F1)
  6-hydroxymethyl-7,8-dihydropterin + ATP = (7,8-dihydropterin-6-yl)methyl diphosphate + AMP + H(+) [RHEA:11412]

Sub-pathway: 7,8-dihydrofolate from 2-amino-4-hydroxy-6-hydroxymethyl-7,8-dihydropteridine diphosphate and 4-aminobenzoate
Step 1 of 2: dihydropteroate synthase (EC 2.5.1.15). Genes: folP (F8566_07585, A0A6H9Z9P5)
  (7,8-dihydropterin-6-yl)methyl diphosphate + 4-aminobenzoate = 7,8-dihydropteroate + diphosphate [RHEA:19949]

Not placed at a step:
Other members. Genes: folP (F8566_03020, A0A6H9ZAX0)
